serine racemization

Organism: Camellia sinensis
Source: TeaCyc enzyme list, placed on PMN pathways by enzyme name (computationally predicted pathway/genome database)

Identifier: PWY-8140
Pathway class: Other Amino Acid Biosynthesis
Evidence in the reference record: experimental

Reaction steps:
1. L-serine <=> D-serine (EC 5.1.1.10, 5.1.1.18; 5.1.1.18-RXN)
   enzyme: serine racemase, encoded by CSS0006311, CSS0014008

Genes (2): CSS0006311, CSS0014008
